# Phosphotransferase system (PTS) - Castellaniella ginsengisoli
KEGG pathway cgin02060
Organism: Castellaniella ginsengisoli (Prokaryotes > Bacteria > Betaproteobacteria > Castellaniella)
Projected from a reference pathway through KEGG orthologs, so not all of it need apply to this organism.
Class: Environmental Information Processing > Membrane transport

The phosphoenolpyruvate (PEP)-dependent phosphotransferase system (PTS) is a major mechanism used by bacteria for uptake of carbohydrates, particularly hexoses, hexitols, and disaccharides, where the source of energy is from PEP. The PTS consists of two general components, enzyme I (EI) and histidine phosphocarrier protein (HPr), and of membrane-bound sugar specific permeases (enzymes II). Each enzyme II (EII) complex consists of one or two hydrophobic integral membrane domains (domains C and D) and two hydrophilic domains (domains A and B). EII complexes may exist as distinct proteins or as a single multidomain protein. The PTS catalyzes the uptake of carbohydrates and their conversion into their respective phosphoesters during transport. There are four successive phosphoryl transfers in the PTS. Initial autophosphorylation of EI, using PEP as a substrate, is followed by transfer of the phosphoryl group from EI to HPr. EIIA catalyzes the self-phosphoryl transfer from HPr after which the phosphoryl group is transferred to histidine or cysteine residues of EIIB. The sugar is transported through the membrane-bound EIIC and is phosphorylated by the appropriate sugar-specific EIIB.

## Interactions and regulation (reference wiring, genes placed by orthology)
  ptsP activates ABRZ00_13340 [ptsH] by phosphorylation.
  ABRZ00_13340 [ptsH] activates ABRZ00_13345 [manXa] by phosphorylation.
  ABRZ00_13345 [manXa] is linked to D-Mannose 6-phosphate (relation type not given).
  D-Mannose is linked to ABRZ00_13345 [manXa] (relation type not given).
  Nitrogen is linked to ABRZ00_03585 [ptsN] (relation type not given).

## Genes
  ptsP (ABRZ00_13335): (GenBank) phosphoenolpyruvate--protein phosphotransferase [K08483; EC 2.7.3.9]
  ABRZ00_13340: HPr family phosphocarrier protein [K02784]
  ABRZ00_13345: PTS sugar transporter subunit IIA [K02793; EC 2.7.1.191]
  ABRZ00_03585: PTS sugar transporter subunit IIA [K02806; EC 2.7.1.-]
